Thiamine metabolism - Streptomyces paludis
KEGG pathway spad00730
Organism: Streptomyces paludis (Prokaryotes > Bacteria > Actinomycetota > Streptomyces)
Genes are placed on KEGG's reference pathway by orthology. The organism may not use every step.
Only part of this genome's gene assignments is listed here.
Class: Metabolism > Metabolism of cofactors and vitamins

## Thiamine salvage pathway, HMP/HET => TMP (module M00899, complete in this genome)
1) 5-(2-Hydroxyethyl)-4-methylthiazole => 4-Methyl-5-(2-phosphooxyethyl)thiazole. ATP + 5-(2-Hydroxyethyl)-4-methylthiazole <=> ADP + 4-Methyl-5-(2-phosphooxyethyl)thiazole (R04448, EC 2.7.1.50). Catalysed by hydroxyethylthiazole kinase: DVK44_33160.
2) New starting compound: 4-Amino-5-hydroxymethyl-2-methylpyrimidine => 4-Amino-2-methyl-5-(phosphooxymethyl)pyrimidine. ATP + 4-Amino-5-hydroxymethyl-2-methylpyrimidine <=> ADP + 4-Amino-2-methyl-5-(phosphooxymethyl)pyrimidine (R03471, EC 2.7.1.49). Catalysed by hydroxymethylpyrimidine/phosphomethylpyrimidine kinase: thiD (DVK44_25795).
3) 4-Amino-2-methyl-5-(phosphooxymethyl)pyrimidine => 4-Amino-5-hydroxymethyl-2-methylpyrimidine diphosphate. ATP + 4-Amino-2-methyl-5-(phosphooxymethyl)pyrimidine <=> ADP + 4-Amino-5-hydroxymethyl-2-methylpyrimidine diphosphate (R04509, EC 2.7.4.7). Catalysed by hydroxymethylpyrimidine/phosphomethylpyrimidine kinase: thiD.
4) 4-Amino-5-hydroxymethyl-2-methylpyrimidine diphosphate + 4-Methyl-5-(2-phosphooxyethyl)thiazole => Thiamin monophosphate. 4-Amino-5-hydroxymethyl-2-methylpyrimidine diphosphate + 4-Methyl-5-(2-phosphooxyethyl)thiazole <=> Diphosphate + Thiamin monophosphate (R03223, EC 2.5.1.3). Catalysed by thiamine-phosphate pyrophosphorylase: DVK44_06465.

## Thiamine biosynthesis, prokaryotes, AIR (+ DXP/glycine) => TMP/TPP (module M00895, partly present)
1) Sulfur-carrier protein => Adenylyl-[sulfur-carrier protein]. Reaction R07459.
2) Adenylyl-[sulfur-carrier protein] => Thiocarboxy-[sulfur-carrier protein]. Reaction R07461.
3) New starting compound: Glycine => Iminoglycine. Glycine + Oxygen <=> Iminoglycine + Hydrogen peroxide (R07463, EC 1.4.3.19). Catalysed by glycine oxidase: thiO (DVK44_06485), DVK44_18010.
4) 1-Deoxy-D-xylulose 5-phosphate + Iminoglycine + Thiocarboxy-[sulfur-carrier protein] => 2-[(2R,5Z)-2-Carboxy-4-methylthiazol-5(2H)-ylidene]ethyl phosphate. 1-Deoxy-D-xylulose 5-phosphate + Iminoglycine + Thiocarboxy-[sulfur-carrier protein] <=> 2-[(2R,5Z)-2-Carboxy-4-methylthiazol-5(2H)-ylidene]ethyl phosphate + Sulfur-carrier protein + 2 H2O (R10247, EC 2.8.1.10). Catalysed by thiazole synthase: DVK44_06495.
5) 2-[(2R,5Z)-2-Carboxy-4-methylthiazol-5(2H)-ylidene]ethyl phosphate => 2-(2-Carboxy-4-methylthiazol-5-yl)ethyl phosphate. Reaction R09977.
6) New starting compound: Aminoimidazole ribotide => 4-Amino-2-methyl-5-(phosphooxymethyl)pyrimidine. Aminoimidazole ribotide + S-Adenosyl-L-methionine <=> 4-Amino-2-methyl-5-(phosphooxymethyl)pyrimidine + 5'-Deoxyadenosine + L-Methionine + Formate + CO (R03472, EC 4.1.99.17). Catalysed by phosphomethylpyrimidine synthase: DVK44_15310.
7) 4-Amino-2-methyl-5-(phosphooxymethyl)pyrimidine => 4-Amino-5-hydroxymethyl-2-methylpyrimidine diphosphate. Reaction R04509 (thiD), as in step 3 of module M00899.
8) 4-Amino-5-hydroxymethyl-2-methylpyrimidine diphosphate + 2-(2-Carboxy-4-methylthiazol-5-yl)ethyl phosphate => Thiamin monophosphate. 4-Amino-5-hydroxymethyl-2-methylpyrimidine diphosphate + 2-(2-Carboxy-4-methylthiazol-5-yl)ethyl phosphate <=> Thiamin monophosphate + Diphosphate + CO2 (R10712, EC 2.5.1.3). Catalysed by thiamine-phosphate pyrophosphorylase: DVK44_06465.
9) Thiamin monophosphate => Thiamin diphosphate. ATP + Thiamin monophosphate <=> ADP + Thiamin diphosphate (R00617, EC 2.7.4.16). Catalysed by thiamine-monophosphate kinase: DVK44_25790.

## Further reactions
  Thiamin monophosphate => Thiamine. Thiamin monophosphate + H2O <=> Thiamine + Orthophosphate (R02135, EC 3.1.3.1, 3.1.3.100). Catalysed by alkaline phosphatase: DVK44_30160; ribosome biogenesis GTPase / thiamine phosphate phosphatase: rsgA (DVK44_23625), rsgA (DVK44_28895), rsgA (DVK44_29045).
  Thiamin diphosphate => Thiamin monophosphate. Thiamin diphosphate + H2O <=> Thiamin monophosphate + Orthophosphate (R00615, EC 3.6.1.-). Catalysed by ribosome biogenesis GTPase / thiamine phosphate phosphatase: rsgA.
  Thiamin diphosphate => Thiamin triphosphate. Thiamin diphosphate + ADP <=> Thiamin triphosphate + AMP (R11319, EC 2.7.4.3). Catalysed by adenylate kinase: DVK44_11875.
  D-Glyceraldehyde 3-phosphate + Pyruvate => 1-Deoxy-D-xylulose 5-phosphate. Pyruvate + D-Glyceraldehyde 3-phosphate <=> 1-Deoxy-D-xylulose 5-phosphate + CO2 (R05636, EC 2.2.1.7). Catalysed by 1-deoxy-D-xylulose-5-phosphate synthase: DVK44_09730, dxs (DVK44_28370).
  [Enzyme]-cysteine + L-Cysteine => [Enzyme]-S-sulfanylcysteine. [Enzyme]-cysteine + L-Cysteine <=> [Enzyme]-S-sulfanylcysteine + L-Alanine (R07460, EC 2.8.1.7). Catalysed by cysteine desulfurase: DVK44_06695, DVK44_25350.

## Modules complete in this genome
  Thiamine salvage pathway, HMP/HET => TMP (M00899)
